Organism: Lupinus albus
Source: MapMan bin assignment (PLAZA 5.0)

Genes assigned to this bin (1):
- Lalb_Chr06g0164101

MapMan bin: Coenzyme metabolism > iron-sulfur cluster assembly machinery > mitochondrial ISC system > transfer phase > scaffold protein (NFU4/5)
Identifier: 7.11.2.2.2
Parent bin: Coenzyme metabolism > iron-sulfur cluster assembly machinery > mitochondrial ISC system > transfer phase
